Organism: Homo sapiens
Modification: phosphorylation
Evidence: text mining, prediction, high-throughput screens or automatic expansion of pathway diagrams; not curated as such by hand; the effect may be indirect

Proteins and sites reported downstream:
1. SRC: Tyr530 [Sparser; PMID 16115959]

Upstream protein: ITGB3
Protein name: Integrin beta-3